Organism: Thiomicrospira cyclica ALM1, genome GCF_000214825.1 (Gammaproteobacteria); 1 of 5 orthologous groups of one pathway present.

- Apt, Adenine/guanine phosphoribosyltransferases (COG0503; EC 2.4.2.7): THICY_RS08320 (WP_013836168.1, 175 aa)
Not found in this genome: DeoD (COG0813), XapA (COG0005), HptA (COG0634), Hpt1 (COG2236)

Pathway or system: Purine salvage.
